Valine, leucine and isoleucine degradation - Pseudomonas allii To-1
KEGG pathway pdal00280
Organism: Pseudomonas allii To-1 (Prokaryotes > Bacteria > other Gammaproteobacteria > Pseudomonadales)
Projected from a reference pathway through KEGG orthologs, so not all of it need apply to this organism.
Only part of this genome's gene assignments is listed here.
Class: Metabolism > Amino acid metabolism

[Reactions]
  Enzyme N6-(dihydrolipoyl)lysine => Enzyme N6-(lipoyl)lysine. Enzyme N6-(dihydrolipoyl)lysine + NAD+ <=> Enzyme N6-(lipoyl)lysine + NADH + H+ (R07618, EC 1.8.1.4). Catalysed by dihydrolipoyl dehydrogenase: lpdA_1 (PALTO1_17830), lpdA_2 (PALTO1_38400).
  (S)-3-Hydroxyisobutyrate <=> (S)-Methylmalonate semialdehyde. (S)-3-Hydroxyisobutyrate + NAD+ <=> (S)-Methylmalonate semialdehyde + NADH + H+ (R05066, EC 1.1.1.31). Catalysed by 3-hydroxyisobutyrate dehydrogenase: mmsB (PALTO1_50240).
